A KEGG organism pathway
Organism: Mycolicibacterium sarraceniae (Prokaryotes > Bacteria > Actinomycetota > Mycolicibacterium)
Projected from a reference pathway through KEGG orthologs, so not all of it need apply to this organism.

Genes:
MSAR_03280: DNA helicase [K03657; EC 5.6.2.4]
MSAR_03340: ATP-dependent DNA helicase [K03657; EC 5.6.2.4]
pcrA (MSAR_07760): DNA helicase [K03657; EC 5.6.2.4]
xseA (MSAR_27030): exodeoxyribonuclease 7 large subunit [K03601; EC 3.1.11.6]
xseB (MSAR_27020): exodeoxyribonuclease 7 small subunit [K03602; EC 3.1.11.6]
ssb (MSAR_15290): single-stranded DNA-binding protein [K03111]
MSAR_47080: single-stranded DNA-binding protein [K03111]
dnaE1 (MSAR_43640): DNA-directed DNA polymerase [K02337; EC 2.7.7.7]
dnaN (MSAR_15740): DNA polymerase III subunit beta [K02338; EC 2.7.7.7]
MSAR_12620: DNA polymerase III subunit gamma/tau [K02343; EC 2.7.7.7]
MSAR_46180: hypothetical protein [K02340; EC 2.7.7.7]
MSAR_11650: DNA polymerase III subunit delta' [K02341; EC 2.7.7.7]
dnaQ (MSAR_12500): DNA polymerase III subunit epsilon [K02342; EC 2.7.7.7]
MSAR_35930: hypothetical protein [K02342; EC 2.7.7.7]
ligA (MSAR_00290): DNA ligase [K01972; EC 6.5.1.2]

The pathway described above: Mismatch repair - Mycolicibacterium sarraceniae
KEGG pathway msar03430
Class: Genetic Information Processing > Replication and repair
